Glycerophospholipid metabolism in Mangrovimicrobium sediminis

Class: Membrane lipid metabolism. Proteins placed by automatic annotation (unreviewed entries).

Member: glycerol-3-phosphate dehydrogenase [NAD(P)(+)] (EC 1.1.1.94); glycerol-3-phosphate dehydrogenase (NAD(+)) (EC 1.1.1.8). Genes: gpsA (E4634_16490, A0A4Z0LX42)
  sn-glycerol 3-phosphate + NAD(+) = dihydroxyacetone phosphate + NADH + H(+) [RHEA:11092]
  sn-glycerol 3-phosphate + NADP(+) = dihydroxyacetone phosphate + NADPH + H(+) [RHEA:11096]
